# Tryptophan metabolism - Sellimonas catena
KEGG pathway scaz00380
Organism: Sellimonas catena (Prokaryotes > Bacteria > Clostridia > Sellimonas)
Genes are placed on KEGG's reference pathway by orthology. The organism may not use every step.
Only part of this genome's gene assignments is listed here.
Class: Metabolism > Amino acid metabolism

[Reactions]
Indole-3-acetaldehyde => Indole-3-acetate. Indole-3-acetaldehyde + NAD+ + H2O <=> Indole-3-acetate + NADH + H+ (R02678, EC 1.2.1.3). Catalysed by aldehyde dehydrogenase (NAD+): ACI3DN_11580.
2-Oxoadipate => Glutaryl-CoA. 2-Oxoadipate + CoA + NAD+ <=> Glutaryl-CoA + CO2 + NADH + H+ (R01933, EC 1.2.1.-). Catalysed by dihydrolipoyl dehydrogenase: lpdA (ACI3DN_07720).
5-Hydroxyindoleacetaldehyde => 5-Hydroxyindoleacetate. 5-Hydroxyindoleacetaldehyde + NAD+ + H2O <=> 5-Hydroxyindoleacetate + H+ + NADH (R04903, EC 1.2.1.3). Catalysed by aldehyde dehydrogenase (NAD+): ACI3DN_11580.
